One subsystem of EMBL GEMs Paucisalibacillus globulus DSM 18846, a genome-scale metabolic model of Paucisalibacillus globulus DSM 18846: 9 reactions and 1 gene.
The model file names no subsystems; reactions are grouped by the subsystem or pathway that their identifiers have in BiGG, VMH, KEGG or MetaCyc, so a group may be only a fragment of its pathway.

1. FASm220
   3 H+ + (S)-Methylmalonyl-CoA + 2 Nicotinamide adenine dinucleotide phosphate - reduced + Arachidic acid => CO2 + Coenzyme A + H2O + 2 Nicotinamide adenine dinucleotide phosphate + Methyl behenic acid  (cytosol)
   Genes: WP_026908420.1

2. FASm240
   3 H+ + (S)-Methylmalonyl-CoA + 2 Nicotinamide adenine dinucleotide phosphate - reduced + Methyl behenic acid => CO2 + Coenzyme A + H2O + 2 Nicotinamide adenine dinucleotide phosphate + Dimethyl lignoceric acid  (cytosol)
   Genes: WP_026908420.1

3. FASm260
   3 H+ + (S)-Methylmalonyl-CoA + 2 Nicotinamide adenine dinucleotide phosphate - reduced + Dimethyl lignoceric acid => CO2 + Coenzyme A + H2O + 2 Nicotinamide adenine dinucleotide phosphate + Tri-methyl hexacosanoate  (cytosol)
   Genes: WP_026908420.1

4. FASm280
   3 H+ + (S)-Methylmalonyl-CoA + 2 Nicotinamide adenine dinucleotide phosphate - reduced + Tri-methyl hexacosanoate => CO2 + Coenzyme A + H2O + 2 Nicotinamide adenine dinucleotide phosphate + Tetra-methyl octacosanoate  (cytosol)
   Genes: WP_026908420.1

5. PDIMAS
   2 H+ + 2 Tetra-methyl octacosanoate + Phthiocerol A => 2 H2O + Phthiocerol dimycocerosate A (Mtb)  (cytosol)

6. PREPTHS
   14 H+ + 2 Malonyl-CoA + 2 (S)-Methylmalonyl-CoA + 10 Nicotinamide adenine dinucleotide phosphate - reduced + Eicosanoyl-ACP (n-C20:0) => 2 CO2 + 4 Coenzyme A + 5 H2O + 10 Nicotinamide adenine dinucleotide phosphate + Phthiocerol precursor bound ACP  (cytosol)

7. PREPHACPH
   H2O + Phthiocerol precursor bound ACP => Acyl carrier protein + H+ + Phthiocerol precursor  (cytosol)

8. PHTHDLS
   H+ + Phthiocerol precursor => CO2 + Phthiodolone  (cytosol)

9. PHTHS
   S-Adenosyl-L-methionine + Nicotinamide adenine dinucleotide phosphate - reduced + Phthiodolone => S-Adenosyl-L-homocysteine + Nicotinamide adenine dinucleotide phosphate + Phthiocerol A  (cytosol)

Subsystem: Membrane Metabolism